L-proline biosynthesis in Dicaeum eximium

Class: Amino-acid biosynthesis. Proteins placed by automatic annotation (unreviewed entries).

Sub-pathway: L-glutamate 5-semialdehyde from L-glutamate
Step 2 of 2: glutamate-5-semialdehyde dehydrogenase (EC 1.2.1.41); glutamate 5-kinase (EC 2.7.2.11). Genes: Aldh18a1 (DICEXI_R12837, A0A7K9JXA7)
  L-glutamate 5-semialdehyde + phosphate + NADP(+) = L-glutamyl 5-phosphate + NADPH + H(+) [RHEA:19541]
  L-glutamate + ATP = L-glutamyl 5-phosphate + ADP [RHEA:14877]

Sub-pathway: L-glutamate 5-semialdehyde from L-ornithine
Step 1 of 1: ornithine aminotransferase (EC 2.6.1.13). Genes: Oat (DICEXI_R02226, A0A7K9K6V7)
  a 2-oxocarboxylate + L-ornithine = L-glutamate 5-semialdehyde + an L-alpha-amino acid [RHEA:13877]
  L-ornithine + 2-oxoglutarate = L-glutamate 5-semialdehyde + L-glutamate [RHEA:25160]

Sub-pathway: L-proline from L-glutamate 5-semialdehyde
Step 1 of 1: pyrroline-5-carboxylate reductase (EC 1.5.1.2). Genes: Pycr2 (DICEXI_R04812, A0A7K9JRD8)
  L-proline + NAD(+) = (S)-1-pyrroline-5-carboxylate + NADH + 2 H(+) [RHEA:14105]
  L-proline + NADP(+) = (S)-1-pyrroline-5-carboxylate + NADPH + 2 H(+) [RHEA:14109]
Step 1 of 1: pyrroline-5-carboxylate reductase (EC 1.5.1.2). Genes: Pycr3 (DICEXI_R07908, A0A7K9KES1)
  L-proline + NADP(+) = (S)-1-pyrroline-5-carboxylate + NADPH + 2 H(+) [RHEA:14109]
  L-proline + NAD(+) = (S)-1-pyrroline-5-carboxylate + NADH + 2 H(+) [RHEA:14105]
